16bestgem Heterosigma akashiwo: heme degradation I
Organism: Heterosigma akashiwo
6 reactions and 16 genes.

- protoheme + 3 dioxygen + 3 a reduced [NADPH-hemoprotein reductase] + 2 H+ => (Z,Z)-biliverdin-IX α + Fe2+ + carbon monoxide + 3 an oxidized [NADPH-hemoprotein reductase] + 3 H2O in the cytosol. heme oxygenase (decyclizing), encoded by H_akashiwo_Contig831_12_1.
- (Z,Z)-biliverdin-IX α + NAD(P)H + H+ => NAD(P)+ + (Z,Z)-bilirubin-IX α in the cytosol. Bilirubin:NAD+ oxidoreductase, encoded by H_akashiwo_Contig3_72_2 and H_akashiwo_Contig3_71_1.
- UDP-α-D-glucuronate + (Z,Z)-bilirubin-IX α => UDP + C8-β-glucuronosyl-bilirubin-IX α in the cytosol. RXN-19358, encoded by (H_akashiwo_Contig1343_1_1 and H_akashiwo_Contig855_19_1) or (H_akashiwo_Contig1384_5_1) or (H_akashiwo_Contig2824_1_1) or (H_akashiwo_Contig903_7_1) or (H_akashiwo_Contig2586_5_1 and H_akashiwo_Contig582_1_1) or (H_akashiwo_Contig1752_1_1) or (H_akashiwo_Contig2805_1_1) or (H_akashiwo_Contig2602_4_1) or (H_akashiwo_Contig2012_4_1) or (H_akashiwo_Contig2712_2_1) or (H_akashiwo_Contig1462_3_1).
- UDP-α-D-glucuronate + C8-β-glucuronosyl-bilirubin-IX α => UDP + bis(β-glucosyluronate)bilirubin-IX α in the cytosol. RXN-19360, encoded by (H_akashiwo_Contig2586_5_1 and H_akashiwo_Contig582_1_1) or (H_akashiwo_Contig2824_1_1) or (H_akashiwo_Contig1343_1_1 and H_akashiwo_Contig855_19_1) or (H_akashiwo_Contig903_7_1) or (H_akashiwo_Contig1384_5_1) or (H_akashiwo_Contig1752_1_1) or (H_akashiwo_Contig2805_1_1) or (H_akashiwo_Contig2602_4_1) or (H_akashiwo_Contig2012_4_1) or (H_akashiwo_Contig2712_2_1) or (H_akashiwo_Contig1462_3_1).
- UDP-α-D-glucuronate + (Z,Z)-bilirubin-IX α => C12-β-glucuronosyl-bilirubin-IX α + UDP in the cytosol. RXN-19359, encoded by (H_akashiwo_Contig1384_5_1) or (H_akashiwo_Contig1343_1_1 and H_akashiwo_Contig855_19_1) or (H_akashiwo_Contig2824_1_1) or (H_akashiwo_Contig2586_5_1 and H_akashiwo_Contig582_1_1) or (H_akashiwo_Contig903_7_1) or (H_akashiwo_Contig1752_1_1) or (H_akashiwo_Contig2805_1_1) or (H_akashiwo_Contig2602_4_1) or (H_akashiwo_Contig2012_4_1) or (H_akashiwo_Contig2712_2_1) or (H_akashiwo_Contig1462_3_1).
- UDP-α-D-glucuronate + C12-β-glucuronosyl-bilirubin-IX α => UDP + bis(β-glucosyluronate)bilirubin-IX α in the cytosol. RXN-19361, encoded by (H_akashiwo_Contig2824_1_1) or (H_akashiwo_Contig903_7_1) or (H_akashiwo_Contig1343_1_1 and H_akashiwo_Contig855_19_1) or (H_akashiwo_Contig2586_5_1 and H_akashiwo_Contig582_1_1) or (H_akashiwo_Contig1752_1_1) or (H_akashiwo_Contig1384_5_1) or (H_akashiwo_Contig2805_1_1) or (H_akashiwo_Contig2602_4_1) or (H_akashiwo_Contig2012_4_1) or (H_akashiwo_Contig2712_2_1) or (H_akashiwo_Contig1462_3_1).

Genes: H_akashiwo_Contig3_72_2, H_akashiwo_Contig3_71_1, H_akashiwo_Contig831_12_1, H_akashiwo_Contig1343_1_1, H_akashiwo_Contig855_19_1, H_akashiwo_Contig1384_5_1, H_akashiwo_Contig2824_1_1, H_akashiwo_Contig903_7_1, H_akashiwo_Contig2586_5_1, H_akashiwo_Contig582_1_1, H_akashiwo_Contig1752_1_1, H_akashiwo_Contig2805_1_1, H_akashiwo_Contig2602_4_1, H_akashiwo_Contig2012_4_1, H_akashiwo_Contig2712_2_1, H_akashiwo_Contig1462_3_1